One subsystem of AGORA2 Methanomassiliicoccus luminyensis B10, a genome-scale metabolic model of Methanomassiliicoccus luminyensis B10, version 2.01: 26 reactions and 24 genes.
Reactions are grouped by the subsystem they have in other AGORA2 strains.

1. 1-Pyrroline-4-hydroxy-2-carboxylate aminohydrolase (decyclizing), EC 3.5.4.22
   1-Pyrroline-4-hydroxy-2-carboxylate + H2O + H+ ⇌ 2,5-Dioxopentanoate + Ammonium  (cytoplasm)
   Genes: g.223963.CDS.2003
   MetaNetX MNXR93752

2. Trans-aconitate methyltransferase, EC 2.1.1.144
   trans-Aconitate + S-Adenosyl-L-methionine → E-3-carboxy-2-pentenedioate 6-methyl ester + S-Adenosyl-L-homocysteine  (cytoplasm)
   Genes: g.223963.CDS.2265
   MetaNetX MNXR441

3. acetylornithine transaminase, EC 2.6.1.11
   N(2)-acetyl-L-ornithine + 2-Oxoglutarate ⇌ 2-acetamido-5-oxopentanoate + L-glutamate  (cytoplasm)
   Genes: g.223963.CDS.1856 or g.223963.CDS.1384
   MetaNetX MNXR30610

4. glutamate 5-kinase, EC 2.7.2.11
   ATP + L-glutamate → ADP + L-Glutamate 5-phosphate  (cytoplasm)
   Genes: g.223963.CDS.1475
   MetaNetX MNXR32778

5. Glutamate-5-semialdehyde dehydrogenase, reversible, EC 1.2.1.41
   L-Glutamate 5-phosphate + H+ + NADPH ⇌ L-Glutamate 5-semialdehyde + NADP+ + phosphate  (cytoplasm)
   Genes: g.223963.CDS.1365
   MetaNetX MNXR2454

6. ornithine transacetylase, EC 2.3.1.35
   N(2)-acetyl-L-ornithine + L-glutamate ⇌ N-acetyl-L-glutamate(2-) + Ornithine  (cytoplasm)
   Genes: g.223963.CDS.1623
   MetaNetX MNXR32051

7. acetylglutamate kinase, EC 2.7.2.8
   N-acetyl-L-glutamate(2-) + ATP → N-acetyl-L-gamma-glutamyl phosphate(3-) + ADP  (cytoplasm)
   Genes: g.223963.CDS.1951 or g.223963.CDS.1951
   MetaNetX MNXR382

8. ornithine transaminase, EC 2.6.1.13
   2-Oxoglutarate + Ornithine → L-Glutamate 5-semialdehyde + L-glutamate  (cytoplasm)
   Genes: g.223963.CDS.1384
   MetaNetX MNXR32050

9. Agmantine deiminase, EC 3.5.3.12
   agmatinium(2+) + H2O → N-Carbamoylputrescine + Ammonium  (cytoplasm)
   Genes: g.223963.CDS.1800
   MetaNetX MNXR81576

10. N-Carbamoylputrescine amidase, EC 3.5.1.53
   H2O + 2 H+ + N-Carbamoylputrescine → CO2 + Ammonium + Putrescine  (cytoplasm)
   Genes: g.223963.CDS.1935
   MetaNetX MNXR82011

11. agmatinase, EC 3.5.3.11
   agmatinium(2+) + H2O → Putrescine + Urea  (cytoplasm)
   Genes: g.223963.CDS.1904
   MetaNetX MNXR558

12. amidase, EC 3.5.1.4
   4-Guanidinobutanamide + H2O → 4-Guanidinobutanoate + Ammonium  (cytoplasm)
   Genes: g.223963.CDS.1222
   MetaNetX MNXR81677

13. amidase, EC 3.5.1.4
   H2O + 2-Phenylacetamide → Ammonium + phenylacetate  (cytoplasm)
   Genes: g.223963.CDS.1222
   MetaNetX MNXR81678

14. amidase, EC 3.5.1.4
   Acetamide + H2O → Acetate + Ammonium  (cytoplasm)
   Genes: g.223963.CDS.1222
   MetaNetX MNXR81680

15. amidase, EC 3.5.1.4
   Acrylamide + H2O → acrylate + Ammonium  (cytoplasm)
   Genes: g.223963.CDS.1222
   MetaNetX MNXR81681

16. Carbamate kinase, EC 2.7.2.2
   ATP + CO2 + Ammonium ⇌ ADP + Carbamoyl phosphate + 2 H+  (cytoplasm)
   Genes: g.223963.CDS.1728
   MetaNetX MNXR81878

17. L-Erythro-4-Hydroxyglutamate:2-Oxoglutarate Aminotransferase, EC 2.6.1.1
   2-Oxoglutarate + erythro-4-hydroxy-L-glutamate(1-) → 4-hydroxy-2-oxoglutarate(2-) + L-glutamate  (cytoplasm)
   Genes: g.223963.CDS.1000 or g.223963.CDS.1985 or g.223963.CDS.1914 or g.223963.CDS.1730 or g.223963.CDS.1618
   MetaNetX MNXR33771

18. gamma-glutamyl-gamma aminobutyric acid dehydrogenase, EC 1.2.1.-
   gamma-glutamyl-gamma-butyraldehyde + H2O + NADP+ ⇌ gamma-glutamyl-gamma aminobutyric acid + 2 H+ + NADPH  (cytoplasm)
   Genes: g.223963.CDS.291
   MetaNetX MNXR2598

19. Gamma-glutamyl-gamma aminobutyric acid dehydrogenase, NAD, EC 1.2.1.-
   gamma-glutamyl-gamma-butyraldehyde + H2O + NAD+ ⇌ gamma-glutamyl-gamma aminobutyric acid + 2 H+ + NADH  (cytoplasm)
   Genes: g.223963.CDS.291
   MetaNetX MNXR85589

20. 5-Methylthioadenosine Phosphorylase, EC 2.4.2.28
   5-Methylthioadenosine + phosphate → 5-Methylthio-5-deoxy-D-ribose 1-phosphate + Adenine  (cytoplasm)
   Genes: g.223963.CDS.877
   Rhea 11855; KEGG R01402; MetaNetX MNXR101745

21. 5-Methylthioribose-1-Phosphate Isomerase, EC 5.3.1.23
   5-Methylthio-5-deoxy-D-ribose 1-phosphate ⇌ 5-Methylthio-5-deoxy-D-ribulose 1-phosphate  (cytoplasm)
   Genes: g.223963.CDS.1464
   Rhea 19992; KEGG R04420; MetaNetX MNXR101759

22. L-ProlineNADP+ 5-oxidoreductase, EC 1.5.1.2
   NADP+ + L-proline ⇌ 1-Pyrroline-5-carboxylate + 2 H+ + NADPH  (cytoplasm)
   Genes: g.223963.CDS.417 or g.223963.CDS.844
   MetaNetX MNXR7299

23. L-ProlineNAD+ 5-Oxidoreductase, EC 1.5.1.2, 1.5.99.8
   NAD+ + L-proline → 1-Pyrroline-5-carboxylate + 2 H+ + NADH  (cytoplasm)
   Genes: g.223963.CDS.844 or g.223963.CDS.417
   Rhea 14108; KEGG R01248; MetaNetX MNXR102303

24. Proline Dehydrogenase, EC 1.5.-.-, 1.5.99.8
   FAD + L-proline → 1-Pyrroline-5-carboxylate + FADH2 + H+  (cytoplasm)
   Genes: g.223963.CDS.975
   KEGG R10507; MetaNetX MNXR103187

25. Proline dehydrogenase (trans-4-Hydroxy-L-proline), EC 1.5.99.8
   trans-4-hydroxy-L-proline + FAD ⇌ L-1-Pyrroline-3-hydroxy-5-carboxylate + FADH2 + H+  (cytoplasm)
   Genes: g.223963.CDS.975
   MetaNetX MNXR85051

26. Succinylornithine transaminase, EC 2.6.1.81
   2-Oxoglutarate + N2-Succinyl-L-ornithine → L-glutamate + N2-Succinyl-L-glutamate 5-semialdehyde  (cytoplasm)
   Genes: g.223963.CDS.1384
   MetaNetX MNXR32423

Subsystem: Arginine and proline metabolism